Organism: Ancylomarina longa. Proteins placed by automatic annotation (unreviewed entries).

Sub-pathway: protoheme from protoporphyrin-IX
Step 1 of 1: protoporphyrin ferrochelatase (EC 4.98.1.1); coproporphyrin ferrochelatase (EC 4.99.1.9). Genes: hemH (DLK05_10570, A0A434AU71)
  heme b + 2 H(+) = protoporphyrin IX + Fe(2+) [RHEA:22584]
  Fe-coproporphyrin III + 2 H(+) = coproporphyrin III + Fe(2+) [RHEA:49572]

Pathway: protoheme biosynthesis (porphyrin-containing compound metabolism) in Ancylomarina longa.
